Organism: Carica papaya
Source: MapMan bin assignment (PLAZA 5.0)

Genes assigned to this bin (1):
- Cpa.g.sc56.111

MapMan bin: Cell wall organisation > sporopollenin > exine wall formation > exine patterning factor (DEX1)
Identifier: 21.8.3.1
Parent bin: Cell wall organisation > sporopollenin > exine wall formation
